Carbon fixation pathways in prokaryotes - Streptococcus cristatus
KEGG pathway soi00720
Organism: Streptococcus cristatus (Prokaryotes > Bacteria > Bacilli > Streptococcus)
Projected from a reference pathway through KEGG orthologs, so not all of it need apply to this organism.
Class: Metabolism > Energy metabolism

Phosphate acetyltransferase-acetate kinase pathway, acetyl-CoA => acetate (module M00579, complete in this genome):
1. Acetyl-CoA <=> Acetyl phosphate. Acetyl-CoA + Orthophosphate <=> CoA + Acetyl phosphate (R00230, EC 2.3.1.8). Catalysed by phosphate acetyltransferase: eutD (I872_04720).
2. Acetyl phosphate <=> Acetate. ATP + Acetate <=> ADP + Acetyl phosphate (R00315, EC 2.7.2.1). Catalysed by acetate kinase: I872_09715.

Further reactions:
- Acetyl-CoA => Malonyl-CoA. ATP + Acetyl-CoA + HCO3- <=> ADP + Orthophosphate + Malonyl-CoA (R00742, EC 6.4.1.2). Catalysed by acetyl-CoA carboxylase, biotin carboxylase subunit: I872_08890; acetyl-CoA carboxylase carboxyl transferase subunit alpha: I872_08880; acetyl-CoA carboxylase carboxyl transferase subunit beta: I872_08885; acetyl-CoA carboxylase biotin carboxyl carrier protein: I872_08900.
- Acetoacetyl-CoA => Acetyl-CoA. 2 Acetyl-CoA <=> CoA + Acetoacetyl-CoA (R00238, EC 2.3.1.9). Catalysed by acetyl-CoA C-acetyltransferase: I872_04625.
- Phosphoenolpyruvate => Oxaloacetate. Orthophosphate + Oxaloacetate <=> H2O + Phosphoenolpyruvate + CO2 (R00345, EC 4.1.1.31). Catalysed by phosphoenolpyruvate carboxylase: I872_06910.
- Formate + Tetrahydrofolate => 10-Formyltetrahydrofolate. Tetrahydrofolate + Formate + ATP <=> ADP + Orthophosphate + 10-Formyltetrahydrofolate (R00943, EC 6.3.4.3). Catalysed by formate--tetrahydrofolate ligase: I872_01175, I872_04680.
- 10-Formyltetrahydrofolate => 5,10-Methenyltetrahydrofolate. 5,10-Methenyltetrahydrofolate + H2O <=> 10-Formyltetrahydrofolate + H+ (R01655, EC 3.5.4.9). Catalysed by methylenetetrahydrofolate dehydrogenase (NADP+) / methenyltetrahydrofolate cyclohydrolase: I872_07650.
- 5,10-Methenyltetrahydrofolate => 5,10-Methylenetetrahydrofolate. 5,10-Methylenetetrahydrofolate + NADP+ <=> 5,10-Methenyltetrahydrofolate + NADPH (R01220, EC 1.5.1.5). Catalysed by methylenetetrahydrofolate dehydrogenase (NADP+) / methenyltetrahydrofolate cyclohydrolase: I872_07650.
- 5,10-Methylenetetrahydrofolate => 5-Methyltetrahydrofolate. 5-Methyltetrahydrofolate + NAD+ <=> 5,10-Methylenetetrahydrofolate + NADH + H+ (R07168, EC 1.5.1.54). Catalysed by methylenetetrahydrofolate reductase (NADH): I872_01145.

Modules complete in this genome:
- Phosphate acetyltransferase-acetate kinase pathway, acetyl-CoA => acetate (M00579)
